# Peptidoglycan biosynthesis - Anaerolinea thermophila
KEGG pathway atm00550
Organism: Anaerolinea thermophila (Prokaryotes > Bacteria > Chloroflexota > Anaerolinea)
Genes are placed on KEGG's reference pathway by orthology. The organism may not use every step.
Class: Metabolism > Glycan biosynthesis and metabolism

Peptidoglycan is a macromolecule made of long aminosugar strands cross-linked by short peptides. It forms the cell wall in bacteria surrounding the cytoplasmic membrane. The glycan strands are typically comprised of repeating N-acetylglucosamine (GlcNAc) and N-acetylmuramic acid (MurNAc) disaccharides. Each MurNAc is linked to a peptide of three to five amino acid residues. Disaccharide subunits are first assembled on the cytoplasmic side of the bacterial membrane on a polyisoprenoid anchor (lipid I and II). Polymerization of disaccharide subunits by transglycosylases and cross-linking of glycan strands by transpeptidases occur on the other side of the membrane. Bacterial cell wall biosynthesis inhibitors form a major class of antibiotics.

## Reactions
  UDP-N-acetyl-alpha-D-glucosamine => UDP-N-acetyl-3-(1-carboxyvinyl)-D-glucosamine. Phosphoenolpyruvate + UDP-N-acetyl-alpha-D-glucosamine <=> UDP-N-acetyl-3-(1-carboxyvinyl)-D-glucosamine + Orthophosphate (R00660, EC 2.5.1.7). Catalysed by UDP-N-acetylglucosamine 1-carboxyvinyltransferase: murA (ANT_11050).
  UDP-N-acetyl-3-(1-carboxyvinyl)-D-glucosamine => UDP-N-acetylmuramate. UDP-N-acetylmuramate + NAD+ <=> UDP-N-acetyl-3-(1-carboxyvinyl)-D-glucosamine + NADH + H+ (R03191, EC 1.3.1.98). Catalysed by UDP-N-acetylmuramate dehydrogenase: murB (ANT_23420).
  UDP-N-acetylmuramate => UDP-N-acetylmuramoyl-L-alanine. ATP + UDP-N-acetylmuramate + L-Alanine <=> ADP + Orthophosphate + UDP-N-acetylmuramoyl-L-alanine (R03193, EC 6.3.2.8). Catalysed by UDP-N-acetylmuramate--alanine ligase: murC (ANT_23400).
  UDP-N-acetylmuramoyl-L-alanine => UDP-N-acetylmuramoyl-L-alanyl-D-glutamate. ATP + UDP-N-acetylmuramoyl-L-alanine + D-Glutamate <=> ADP + Orthophosphate + UDP-N-acetylmuramoyl-L-alanyl-D-glutamate (R02783, EC 6.3.2.9). Catalysed by UDP-N-acetylmuramoylalanine--D-glutamate ligase: murD (ANT_23360).
  UDP-N-acetylmuramoyl-L-alanyl-gamma-D-glutamyl-L-lysine + D-Alanyl-D-alanine => UDPMurNAc(oyl-L-Ala-D-gamma-Glu-L-Lys-D-Ala-D-Ala). ATP + UDP-N-acetylmuramoyl-L-alanyl-gamma-D-glutamyl-L-lysine + D-Alanyl-D-alanine <=> ADP + Orthophosphate + UDPMurNAc(oyl-L-Ala-D-gamma-Glu-L-Lys-D-Ala-D-Ala) (R04573, EC 6.3.2.10). Catalysed by UDP-N-acetylmuramoyl-tripeptide--D-alanyl-D-alanine ligase: murF (ANT_23340).
  UDPMurNAc(oyl-L-Ala-D-gamma-Glu-L-Lys-D-Ala-D-Ala) + di-trans,poly-cis-Undecaprenyl phosphate => MurAc(oyl-L-Ala-D-gamma-Glu-L-Lys-D-Ala-D-Ala)-diphospho-undecaprenol. UDPMurNAc(oyl-L-Ala-D-gamma-Glu-L-Lys-D-Ala-D-Ala) + di-trans,poly-cis-Undecaprenyl phosphate <=> UMP + MurAc(oyl-L-Ala-D-gamma-Glu-L-Lys-D-Ala-D-Ala)-diphospho-undecaprenol (R05629, EC 2.7.8.13). Catalysed by phospho-N-acetylmuramoyl-pentapeptide-transferase: mraY (ANT_23350).
  MurAc(oyl-L-Ala-D-gamma-Glu-L-Lys-D-Ala-D-Ala)-diphospho-undecaprenol => Undecaprenyl-diphospho-N-acetylmuramoyl-(N-acetylglucosamine)-L-alanyl-gamma-D-glutamyl-L-lysyl-D-alanyl-D-alanine. MurAc(oyl-L-Ala-D-gamma-Glu-L-Lys-D-Ala-D-Ala)-diphospho-undecaprenol + UDP-N-acetyl-alpha-D-glucosamine <=> Undecaprenyl-diphospho-N-acetylmuramoyl-(N-acetylglucosamine)-L-alanyl-gamma-D-glutamyl-L-lysyl-D-alanyl-D-alanine + UDP (R05662, EC 2.4.1.227). Catalysed by UDP-N-acetylglucosamine--N-acetylmuramyl-(pentapeptide) pyrophosphoryl-undecaprenol N-acetylglucosamine transferase: murG (ANT_23380).
  UDP-N-acetylmuramoyl-L-alanyl-D-glutamate => UDP-N-acetylmuramoyl-L-alanyl-gamma-D-glutamyl-meso-2,6-diaminopimelate. ATP + UDP-N-acetylmuramoyl-L-alanyl-D-glutamate + meso-2,6-Diaminoheptanedioate <=> ADP + Orthophosphate + UDP-N-acetylmuramoyl-L-alanyl-gamma-D-glutamyl-meso-2,6-diaminopimelate (R02788, EC 6.3.2.13). Catalysed by UDP-N-acetylmuramoyl-L-alanyl-D-glutamate--2,6-diaminopimelate ligase: murE (ANT_10550).
  UDP-N-acetylmuramoyl-L-alanyl-gamma-D-glutamyl-meso-2,6-diaminopimelate + D-Alanyl-D-alanine => UDP-N-acetylmuramoyl-L-alanyl-D-glutamyl-6-carboxy-L-lysyl-D-alanyl-D-alanine. ATP + UDP-N-acetylmuramoyl-L-alanyl-gamma-D-glutamyl-meso-2,6-diaminopimelate + D-Alanyl-D-alanine <=> ADP + Orthophosphate + UDP-N-acetylmuramoyl-L-alanyl-D-glutamyl-6-carboxy-L-lysyl-D-alanyl-D-alanine (R04617, EC 6.3.2.10). Catalysed by UDP-N-acetylmuramoyl-tripeptide--D-alanyl-D-alanine ligase: murF.
  UDP-N-acetylmuramoyl-L-alanyl-D-glutamyl-6-carboxy-L-lysyl-D-alanyl-D-alanine + di-trans,poly-cis-Undecaprenyl phosphate => Undecaprenyl-diphospho-N-acetylmuramoyl-L-alanyl-D-glutamyl-meso-2,6-diaminopimeloyl-D-alanyl-D-alanine. UDP-N-acetylmuramoyl-L-alanyl-D-glutamyl-6-carboxy-L-lysyl-D-alanyl-D-alanine + di-trans,poly-cis-Undecaprenyl phosphate <=> UMP + Undecaprenyl-diphospho-N-acetylmuramoyl-L-alanyl-D-glutamyl-meso-2,6-diaminopimeloyl-D-alanyl-D-alanine (R05630, EC 2.7.8.13). Catalysed by phospho-N-acetylmuramoyl-pentapeptide-transferase: mraY.
  Undecaprenyl-diphospho-N-acetylmuramoyl-L-alanyl-D-glutamyl-meso-2,6-diaminopimeloyl-D-alanyl-D-alanine => Undecaprenyl-diphospho-N-acetylmuramoyl-(N-acetylglucosamine)-L-alanyl-D-glutamyl-meso-2,6-diaminopimeloyl-D-alanyl-D-alanine. Undecaprenyl-diphospho-N-acetylmuramoyl-L-alanyl-D-glutamyl-meso-2,6-diaminopimeloyl-D-alanyl-D-alanine + UDP-N-acetyl-alpha-D-glucosamine <=> Undecaprenyl-diphospho-N-acetylmuramoyl-(N-acetylglucosamine)-L-alanyl-D-glutamyl-meso-2,6-diaminopimeloyl-D-alanyl-D-alanine + UDP (R05032, EC 2.4.1.227). Catalysed by UDP-N-acetylglucosamine--N-acetylmuramyl-(pentapeptide) pyrophosphoryl-undecaprenol N-acetylglucosamine transferase: murG.
  UDP-N-acetyl-3-(1-carboxyvinyl)-D-glucosamine => UDP-N-acetylmuramate. UDP-N-acetylmuramate + NADP+ <=> UDP-N-acetyl-3-(1-carboxyvinyl)-D-glucosamine + NADPH + H+ (R03192, EC 1.3.1.98). Catalysed by UDP-N-acetylmuramate dehydrogenase: murB.
  D-Alanine <=> D-Alanyl-D-alanine. ATP + 2 D-Alanine <=> ADP + Orthophosphate + D-Alanyl-D-alanine (R01150, EC 6.3.2.4). Catalysed by D-alanine-D-alanine ligase: ddl (ANT_23430), ANT_06070.
  trans,trans-Farnesyl diphosphate => di-trans,poly-cis-Undecaprenyl diphosphate. trans,trans-Farnesyl diphosphate + 8 Isopentenyl diphosphate <=> di-trans,poly-cis-Undecaprenyl diphosphate + 8 Diphosphate (R06447, EC 2.5.1.31). Catalysed by undecaprenyl diphosphate synthase: uppS (ANT_03500).
  di-trans,poly-cis-Undecaprenyl diphosphate => di-trans,poly-cis-Undecaprenyl phosphate. di-trans,poly-cis-Undecaprenyl diphosphate + H2O <=> di-trans,poly-cis-Undecaprenyl phosphate + Orthophosphate (R05627, EC 3.6.1.27). Catalysed by undecaprenyl-diphosphatase: uppP (ANT_13070).

## Other genes on the map
  mrdA (ANT_09720): penicillin-binding protein 2 [K05515; EC 3.4.16.4]
  ANT_02790: putative penicillin-binding protein [K05515; EC 3.4.16.4]
